Amino sugar and nucleotide sugar metabolism in Mycobacterium attenuatum
Subsystem of 2341084.3 (emmamglass/ProbioticsAndWomensHealth), a genome-scale metabolic model of Mycobacterium attenuatum. It holds 14 reactions and 17 genes.
The model file names no subsystems; reactions are grouped by the subsystem or pathway that their identifiers have in BiGG, VMH, KEGG or MetaCyc, so a group may be only a fragment of its pathway.
Gene identifiers with a prefix, such as rbar:AWN76_000305, appear to be sequence matches in KEGG and can belong to other species.

1. chitobiose N-acetylglucosaminohydrolase (rxn15005_c), EC 3.2.1.52
   Chitobiose + H2O ⇌ 2 N-Acetyl-beta-D-glucosamine  (cytosol)
   Genes: rbar:AWN76_000305 or srm:SRM_00449 or bpro:PMF13cell1_00180 or pth:PTH_2281 or mkn:MKAN_16760

2. N-Acetyl-D-glucosamine-6-phosphate amidohydrolase (rxn01484_c), EC 3.5.1.25
   N-Acetyl-D-glucosamine 6-phosphate + H2O ⇌ D-Glucosamine phosphate + Acetate  (cytosol)
   Genes: phw:G7075_16130 or mkn:MKAN_20650

3. Phosphoglucosamine Mutase (rxn32450_c), EC 5.4.2.10
   D-Glucosamine phosphate ⇌ D-Glucosamine1-phosphate  (cytosol)
   Genes: mkn:MKAN_20105

4. Glucosamine-1-Phosphate N-Acetyltransferase (rxn30020_c), EC 2.3.1.157
   D-Glucosamine1-phosphate + Acetyl-CoA → CoA + H+ + N-Acetyl-D-glucosamine1-phosphate  (cytosol)
   Genes: mkn:MKAN_08500

5. Udp-N-Acetylglucosamine Diphosphorylase (rxn30068_c), EC 2.7.7.23
   N-Acetyl-D-glucosamine1-phosphate + UTP ⇌ PPi + UDP-N-acetylglucosamine  (cytosol)
   Genes: mkn:MKAN_08500

6. Phosphoenolpyruvate:Udp-N-Acetyl-D-Glucosamine 1-Carboxyvinyl-Transferase (rxn00461_c), EC 2.5.1.7
   UDP-N-acetylglucosamine + Phosphoenolpyruvate → UDP-N-acetylglucosamine enolpyruvate + Phosphate  (cytosol)
   Genes: noi:FCL41_08575 or mkn:MKAN_06315

7. UDP-N-acetylmuramate:NADP+ oxidoreductase (rxn02285_c), EC 1.1.1.158, 1.3.1.98
   NADP + UDP-MurNAc ⇌ NADPH + H+ + UDP-N-acetylglucosamine enolpyruvate  (cytosol)
   Genes: mkn:MKAN_18315

8. UDP-N-acetylmuramate:NADP+ oxidoreductase (rxn02284_c), EC 1.1.1.158, 1.3.1.98
   UDP-MurNAc + NAD ⇌ NADH + H+ + UDP-N-acetylglucosamine enolpyruvate  (cytosol)
   Genes: mkn:MKAN_18315

9. Udp-4-Deoxy-4-Formamido-L-Arabinose:Undecaprenyl-Phosphate 4-Deoxy-4-Formamido-L-Arabinosyltransferase (rxn07476_c), EC 2.4.2.-, 2.7.8.30
   UDP-L-Ara4FN + H+ + Undecaprenylphosphate ⇌ Undecaprenyl phosphate alpha-L-Ara4FN + UDP  (cytosol)
   Genes: aez:C3E78_05590

10. CDP-4-dehydro-3,6-dideoxy-D-glucose:NAD+ 3-oxydoreductase (rxn02432_c), EC 1.17.1.1
   CDP-4-dehydro-3,6-dideoxy-D-glucose + H2O + NAD ⇌ CDP-4-dehydro-6-deoxy-D-glucose + NADH + H+  (cytosol)
   Genes: afi:Acife_2067

11. CDP-4-dehydro-3,6-dideoxy-D-glucose:NADP+ 3-oxydoreductase (rxn02433_c), EC 1.17.1.1
   H2O + NADP + CDP-4-dehydro-3,6-dideoxy-D-glucose ⇌ NADPH + H+ + CDP-4-dehydro-6-deoxy-D-glucose  (cytosol)
   Genes: afi:Acife_2067

12. CDPglucose 4,6-hydro-lyase (rxn01750_c), EC 4.2.1.45
   CDP-glucose → CDP-4-dehydro-6-deoxy-D-glucose + H2O  (cytosol)
   Genes: mkn:MKAN_27445

13. rxn07474 (rxn07474_c), EC 2.6.1.87, 2.6.1.92
   UDP-L-Ara4O + L-Glutamate ⇌ UDP-L-Ara4N + 2-Oxoglutarate  (cytosol)
   Genes: dor:Desor_5325

14. UDP-N-acetyl-D-mannosamine:NAD+ 1-oxidoreductase (rxn02377_c), EC 1.1.1.-, 1.1.1.336
   UDP-N-acetyl-D-mannosamine + H2O + 2 NAD ⇌ UDP-N-acetyl-D-mannosaminouronate + 2 NADH + 3 H+  (cytosol)
   Genes: mkn:MKAN_27380